Pathway: Mannose type O-glycan biosynthesis - Sphingomonas koreensis
KEGG pathway skr00515
Organism: Sphingomonas koreensis (Prokaryotes > Bacteria > Alphaproteobacteria > Sphingomonas)
Genes are placed on KEGG's reference pathway by orthology. The organism may not use every step.
Class: Metabolism > Glycan biosynthesis and metabolism

Reactions
Dolichyl phosphate D-mannose + [Protein]-L-serine => (Man)1 (Ser/Thr)1. Dolichyl phosphate D-mannose + [Protein]-L-serine <=> Dolichyl phosphate + G13027 (R07620, EC 2.4.1.109). Catalysed by dolichyl-phosphate-mannose-protein mannosyltransferase: BRX40_20515.
